L-alanine degradation via dehydrogenase pathway in Methylobacter tundripaludum SV96

Class: Amino-acid degradation. Proteins placed by automatic annotation (unreviewed entries).

Sub-pathway: NH(3) and pyruvate from L-alanine
Step 1 of 1: alanine dehydrogenase (EC 1.4.1.1). Genes: Mettu_2283 (G3IXM2)
  L-alanine + NAD(+) + H2O = pyruvate + NH4(+) + NADH + H(+) [RHEA:18405]
